Organism: Weissella thailandensis. Proteins placed by automatic annotation (unreviewed entries).

Sub-pathway: CTP from cytidine
Step 1 of 3: uridine/cytidine kinase (EC 2.7.1.48). Genes: udk (FOL01_1017, A0A1L6RBH0)
  cytidine + ATP = CMP + ADP + H(+) [RHEA:24674]
  uridine + ATP = UMP + ADP + H(+) [RHEA:16825]

Pathway: CTP biosynthesis via salvage pathway (pyrimidine metabolism) in Weissella thailandensis.
